Organism: Brassica oleracea
Source: PlantRegMap

Genes with the motif in their promoter (1109):
LOC106292183, LOC106292186, LOC106292213, LOC106292247, LOC106292284, LOC106292300, LOC106292345, LOC106292436, LOC106292461, LOC106292500, LOC106292574, LOC106292576, LOC106292585, LOC106292617, LOC106292833, LOC106292853, LOC106292859, LOC106292885, LOC106292895, LOC106292967, LOC106292997, LOC106293002, LOC106293033, LOC106293096, LOC106293114,
LOC106293137, LOC106293176, LOC106293258, LOC106293273, LOC106293311, LOC106293364, LOC106293461, LOC106293485, LOC106293578, LOC106293744, LOC106293816, LOC106293863, LOC106293878, LOC106293910, LOC106293961, LOC106293986, LOC106294075, LOC106294088, LOC106294234, LOC106294304, LOC106294339, LOC106294350, LOC106294362, LOC106294419, LOC106294430,
LOC106294466, LOC106294485, LOC106294509, LOC106294550, LOC106294655, LOC106294657, LOC106294775, LOC106294793, LOC106294816, LOC106294846, LOC106295016, LOC106295089, LOC106295109, LOC106295120, LOC106295133, LOC106295138, LOC106295151, LOC106295158, LOC106295159, LOC106295330, LOC106295341, LOC106295419, LOC106295463, LOC106295515, LOC106295532,
LOC106295567, LOC106295592, LOC106295617, LOC106295723, LOC106295759, LOC106295814, LOC106295816, LOC106295857, LOC106295918, LOC106295973, LOC106296078, LOC106296108, LOC106296122, LOC106296192, LOC106296464, LOC106296535, LOC106296539, LOC106296599, LOC106296674, LOC106296794, LOC106296820, LOC106296848, LOC106296873, LOC106296894, LOC106296897,
LOC106296943, LOC106296964, LOC106297023, LOC106297035, LOC106297065, LOC106297079, LOC106297156, LOC106297237, LOC106297249, LOC106297323, LOC106297359, LOC106297363, LOC106297372, LOC106297386, LOC106297479, LOC106297512, LOC106297644, LOC106297655, LOC106297700, LOC106297922, LOC106297931, LOC106297966, LOC106298087, LOC106298135, LOC106298168,
LOC106298197, LOC106298204, LOC106298226, LOC106298289, LOC106298318, LOC106298389, LOC106298461, LOC106298476, LOC106298557, LOC106298610, LOC106298735, LOC106298749, LOC106298770, LOC106298774, LOC106298830, LOC106298890, LOC106298896, LOC106299010, LOC106299049, LOC106299078, LOC106299103, LOC106299143, LOC106299167, LOC106299216, LOC106299251,
LOC106299358, LOC106299412, LOC106299435, LOC106299460, LOC106299468, LOC106299519, LOC106299738, LOC106299814, LOC106299844, LOC106299859, LOC106299865, LOC106299873, LOC106299961, LOC106300022, LOC106300028, LOC106300043, LOC106300111, LOC106300180, LOC106300279, LOC106300320, LOC106300365, LOC106300406, LOC106300560, LOC106300611, LOC106300652,
LOC106300713, LOC106300714, LOC106300746, LOC106300764, LOC106300798, LOC106300803, LOC106300850, LOC106300873, LOC106300932, LOC106301003, LOC106301034, LOC106301059, LOC106301096, LOC106301106, LOC106301147, LOC106301165, LOC106301168, LOC106301169, LOC106301196, LOC106301267, LOC106301369, LOC106301395, LOC106301401, LOC106301427, LOC106301456,
LOC106301505, LOC106301526, LOC106301669, LOC106301718, LOC106301725, LOC106301768, LOC106301799, LOC106301814, LOC106302022, LOC106302050, LOC106302056, LOC106302075, LOC106302108, LOC106302125, LOC106302166, LOC106302219, LOC106302347, LOC106302437, LOC106302450, LOC106302539, LOC106302569, LOC106302666, LOC106302692, LOC106302730, LOC106302760,
LOC106302767, LOC106302823, LOC106302831, LOC106302874, LOC106302964, LOC106303085, LOC106303095, LOC106303169, LOC106303225, LOC106303441, LOC106303469, LOC106303617, LOC106303662, LOC106303666, LOC106303673, LOC106303695, LOC106303792, LOC106303810, LOC106303941, LOC106303954, LOC106304140, LOC106304141, LOC106304172, LOC106304209, LOC106304224,
LOC106304247, LOC106304482, LOC106304570, LOC106304648, LOC106304676, LOC106304747, LOC106304772, LOC106304776, LOC106304783, LOC106304794, LOC106304836, LOC106305010, LOC106305053, LOC106305068, LOC106305095, LOC106305125, LOC106305145, LOC106305193, LOC106305252, LOC106305306, LOC106305320, LOC106305375, LOC106305407, LOC106305426, LOC106305435,
LOC106305611, LOC106305684, LOC106305715, LOC106305838, LOC106305882, LOC106305906, LOC106305916, LOC106305985, LOC106306015, LOC106306059, LOC106306209, LOC106306211, LOC106306249, LOC106306277, LOC106306324, LOC106306373, LOC106306378, LOC106306393, LOC106306435, LOC106306441, LOC106306464, LOC106306481, LOC106306482, LOC106306492, LOC106306541,
LOC106306620, LOC106306694, LOC106306752, LOC106306800, LOC106306812, LOC106306883, LOC106306895, LOC106306911, LOC106306920, LOC106306928, LOC106306979, LOC106306985, LOC106307020, LOC106307025, LOC106307238, LOC106307281, LOC106307351, LOC106307474, LOC106307571, LOC106307592, LOC106307684, LOC106307758, LOC106307781, LOC106307795, LOC106307893,
LOC106307951, LOC106307952, LOC106308103, LOC106308139, LOC106308150, LOC106308200, LOC106308219, LOC106308382, LOC106308411, LOC106308498, LOC106308572, LOC106308615, LOC106308675, LOC106308685, LOC106308690, LOC106308784, LOC106308853, LOC106308953, LOC106308979, LOC106308983, LOC106309050, LOC106309152, LOC106309160, LOC106309174, LOC106309185,
LOC106309465, LOC106309515, LOC106309524, LOC106309558, LOC106309580, LOC106309616, LOC106309792, LOC106309799, LOC106309808, LOC106309809, LOC106309860, LOC106309923, LOC106310030, LOC106310087, LOC106310110, LOC106310209, LOC106310240, LOC106310376, LOC106310426, LOC106310498, LOC106310519, LOC106310532, LOC106310582, LOC106310627, LOC106310752,
LOC106310785, LOC106310816, LOC106310829, LOC106310875, LOC106310877, LOC106310915, LOC106310941, LOC106310963, LOC106310970, LOC106311028, LOC106311100, LOC106311115, LOC106311235, LOC106311236, LOC106311461, LOC106311537, LOC106311579, LOC106311591, LOC106311640, LOC106311646, LOC106311654, LOC106311698, LOC106311705, LOC106311802, LOC106311825,
LOC106311834, LOC106311857, LOC106312160, LOC106312165, LOC106312283, LOC106312374, LOC106312410, LOC106312451, LOC106312476, LOC106312482, LOC106312510, LOC106312544, LOC106312552, LOC106312559, LOC106312611, LOC106312652, LOC106312702, LOC106312719, LOC106312722, LOC106312731, LOC106312754, LOC106312767, LOC106312782, LOC106312793, LOC106312828,
LOC106312858, LOC106312967, LOC106313011, LOC106313061, LOC106313194, LOC106313211, LOC106313278, LOC106313284, LOC106313413, LOC106313432, LOC106313458, LOC106313509, LOC106313538, LOC106313565, LOC106313654, LOC106313708, LOC106313934, LOC106313949, LOC106313958, LOC106314120, LOC106314167, LOC106314200, LOC106314256, LOC106314285, LOC106314289,
LOC106314326, LOC106314413, LOC106314484, LOC106314539, LOC106314611, LOC106314674, LOC106314779, LOC106314839, LOC106314909, LOC106314986, LOC106315004, LOC106315122, LOC106315133, LOC106315289, LOC106315313, LOC106315316, LOC106315440, LOC106315477, LOC106315488, LOC106315501, LOC106315519, LOC106315592, LOC106315632, LOC106315662, LOC106315665,
LOC106315715, LOC106315723, LOC106315771, LOC106315809, LOC106315836, LOC106315850, LOC106315851, LOC106315942, LOC106315981, LOC106315982, LOC106316005, LOC106316011, LOC106316025, LOC106316098, LOC106316145, LOC106316155, LOC106316222, LOC106316226, LOC106316291, LOC106316327, LOC106316408, LOC106316454, LOC106316464, LOC106316519, LOC106316530,
LOC106316577, LOC106316613, LOC106316654, LOC106316949, LOC106316953, LOC106316989, LOC106317018, LOC106317019, LOC106317253, LOC106317267, LOC106317353, LOC106317448, LOC106317606, LOC106317628, LOC106317647, LOC106317693, LOC106317733, LOC106317839, LOC106317882, LOC106317958, LOC106317962, LOC106317964, LOC106318011, LOC106318014, LOC106318033,
LOC106318104, LOC106318129, LOC106318142, LOC106318170, LOC106318253, LOC106318339, LOC106318364, LOC106318413, LOC106318481, LOC106318492, LOC106318554, LOC106318578, LOC106318672, LOC106318691, LOC106318692, LOC106318694, LOC106318715, LOC106318813, LOC106318919, LOC106319022, LOC106319030, LOC106319149, LOC106319164, LOC106319173, LOC106319307,
LOC106319361, LOC106319393, LOC106319400, LOC106319473, LOC106319494, LOC106319523, LOC106319559, LOC106319566, LOC106319579, LOC106319591, LOC106319643, LOC106319674, LOC106319716, LOC106319832, LOC106319893, LOC106319902, LOC106319929, LOC106320121, LOC106320167, LOC106320229, LOC106320284, LOC106320298, LOC106320433, LOC106320452, LOC106320644,
LOC106320664, LOC106320695, LOC106320730, LOC106320792, LOC106320801, LOC106320802, LOC106320816, LOC106320818, LOC106320828, LOC106320879, LOC106320960, LOC106321001, LOC106321050, LOC106321051, LOC106321088, LOC106321123, LOC106321182, LOC106321220, LOC106321251, LOC106321262, LOC106321314, LOC106321328, LOC106321457, LOC106321504, LOC106321505,
LOC106321530, LOC106321585, LOC106321589, LOC106321646, LOC106321911, LOC106322439, LOC106322449, LOC106322543, LOC106322554, LOC106322563, LOC106322564, LOC106322569, LOC106322625, LOC106322664, LOC106322676, LOC106322699, LOC106322744, LOC106322746, LOC106322766, LOC106322798, LOC106322829, LOC106322887, LOC106322949, LOC106322979, LOC106323053,
LOC106323100, LOC106323134, LOC106323176, LOC106323264, LOC106323269, LOC106323342, LOC106323369, LOC106323413, LOC106323444, LOC106323445, LOC106323495, LOC106323710, LOC106323856, LOC106323875, LOC106323884, LOC106323944, LOC106324071, LOC106324080, LOC106324343, LOC106324369, LOC106324408, LOC106324473, LOC106324507, LOC106324538, LOC106324642,
LOC106324664, LOC106324727, LOC106324825, LOC106324831, LOC106324874, LOC106324889, LOC106324894, LOC106324937, LOC106325017, LOC106325030, LOC106325032, LOC106325039, LOC106325048, LOC106325095, LOC106325174, LOC106325182, LOC106325382, LOC106325410, LOC106325420, LOC106325442, LOC106325498, LOC106325504, LOC106325537, LOC106325564, LOC106325619,
LOC106325703, LOC106325792, LOC106325923, LOC106326017, LOC106326081, LOC106326223, LOC106326305, LOC106326355, LOC106326443, LOC106326450, LOC106326582, LOC106326686, LOC106326737, LOC106326828, LOC106326838, LOC106326874, LOC106326877, LOC106326890, LOC106326906, LOC106326908, LOC106326913, LOC106326926, LOC106327015, LOC106327029, LOC106327054,
LOC106327080, LOC106327081, LOC106327186, LOC106327187, LOC106327257, LOC106327267, LOC106327320, LOC106327400, LOC106327420, LOC106327534, LOC106327592, LOC106327597, LOC106327603, LOC106327663, LOC106327779, LOC106327816, LOC106327821, LOC106327843, LOC106327860, LOC106327887, LOC106327920, LOC106327937, LOC106327957, LOC106327962, LOC106327974,
LOC106328021, LOC106328030, LOC106328031, LOC106328039, LOC106328093, LOC106328154, LOC106328192, LOC106328216, LOC106328262, LOC106328321, LOC106328324, LOC106328449, LOC106328450, LOC106328466, LOC106328485, LOC106328505, LOC106328537, LOC106328628, LOC106328725, LOC106328774, LOC106328781, LOC106328788, LOC106328904, LOC106328910, LOC106328924,
LOC106328969, LOC106329008, LOC106329040, LOC106329080, LOC106329103, LOC106329167, LOC106329215, LOC106329216, LOC106329269, LOC106329271, LOC106329307, LOC106329350, LOC106329429, LOC106329463, LOC106329513, LOC106329688, LOC106329727, LOC106329765, LOC106329804, LOC106329848, LOC106329875, LOC106329879, LOC106329960, LOC106329963, LOC106330151,
LOC106330152, LOC106330198, LOC106330233, LOC106330244, LOC106330422, LOC106330493, LOC106330631, LOC106330651, LOC106330717, LOC106330773, LOC106330805, LOC106330828, LOC106330851, LOC106330869, LOC106330956, LOC106330996, LOC106331045, LOC106331065, LOC106331104, LOC106331107, LOC106331122, LOC106331275, LOC106331304, LOC106331372, LOC106331454,
LOC106331460, LOC106331492, LOC106331536, LOC106331549, LOC106331611, LOC106331624, LOC106331628, LOC106331630, LOC106331702, LOC106331816, LOC106331841, LOC106331842, LOC106331911, LOC106332006, LOC106332125, LOC106332145, LOC106332153, LOC106332199, LOC106332213, LOC106332249, LOC106332285, LOC106332349, LOC106332380, LOC106332423, LOC106332430,
LOC106332526, LOC106332562, LOC106332600, LOC106332610, LOC106332636, LOC106332639, LOC106332668, LOC106332688, LOC106332790, LOC106332798, LOC106332863, LOC106332866, LOC106332946, LOC106333133, LOC106333299, LOC106333484, LOC106333563, LOC106333602, LOC106333615, LOC106333718, LOC106333730, LOC106333738, LOC106333944, LOC106333962, LOC106334033,
LOC106334101, LOC106334131, LOC106334220, LOC106334251, LOC106334270, LOC106334283, LOC106334458, LOC106334459, LOC106334465, LOC106334488, LOC106334552, LOC106334556, LOC106334569, LOC106334613, LOC106334629, LOC106334720, LOC106334721, LOC106334723, LOC106334837, LOC106334864, LOC106334879, LOC106334939, LOC106334968, LOC106334989, LOC106335027,
LOC106335105, LOC106335273, LOC106335284, LOC106335314, LOC106335320, LOC106335369, LOC106335376, LOC106335442, LOC106335455, LOC106335462, LOC106335475, LOC106335508, LOC106335665, LOC106335683, LOC106335699, LOC106335843, LOC106335845, LOC106335879, LOC106335954, LOC106336009, LOC106336041, LOC106336158, LOC106336178, LOC106336201, LOC106336392,
LOC106336441, LOC106336444, LOC106336454, LOC106336462, LOC106336491, LOC106336558, LOC106336672, LOC106336677, LOC106336715, LOC106336729, LOC106336756, LOC106336787, LOC106336793, LOC106336821, LOC106336868, LOC106336871, LOC106336921, LOC106336941, LOC106337009, LOC106337161, LOC106337223, LOC106337233, LOC106337354, LOC106337365, LOC106337453,
LOC106337542, LOC106337582, LOC106337600, LOC106337616, LOC106337635, LOC106337702, LOC106337760, LOC106337766, LOC106337826, LOC106337830, LOC106337858, LOC106337863, LOC106337980, LOC106337990, LOC106338111, LOC106338136, LOC106338156, LOC106338231, LOC106338462, LOC106338592, LOC106338600, LOC106338617, LOC106338654, LOC106338736, LOC106338738,
LOC106338789, LOC106338842, LOC106338867, LOC106338870, LOC106339035, LOC106339069, LOC106339071, LOC106339140, LOC106339173, LOC106339190, LOC106339191, LOC106339217, LOC106339218, LOC106339221, LOC106339223, LOC106339234, LOC106339290, LOC106339298, LOC106339332, LOC106339401, LOC106339403, LOC106339439, LOC106339440, LOC106339520, LOC106339548,
LOC106339575, LOC106339604, LOC106339631, LOC106339723, LOC106339742, LOC106339833, LOC106339889, LOC106339895, LOC106339948, LOC106339960, LOC106340025, LOC106340089, LOC106340098, LOC106340102, LOC106340149, LOC106340160, LOC106340250, LOC106340301, LOC106340529, LOC106340661, LOC106340717, LOC106340724, LOC106340826, LOC106340841, LOC106340856,
LOC106340907, LOC106340976, LOC106340980, LOC106340984, LOC106341052, LOC106341065, LOC106341132, LOC106341140, LOC106341267, LOC106341313, LOC106341329, LOC106341336, LOC106341395, LOC106341402, LOC106341501, LOC106341597, LOC106341598, LOC106341602, LOC106341611, LOC106341639, LOC106341640, LOC106341678, LOC106341714, LOC106341730, LOC106341732,
LOC106341872, LOC106341967, LOC106341982, LOC106341987, LOC106342039, LOC106342059, LOC106342103, LOC106342108, LOC106342267, LOC106342310, LOC106342397, LOC106342401, LOC106342440, LOC106342466, LOC106342467, LOC106342635, LOC106342668, LOC106342700, LOC106342782, LOC106342800, LOC106342811, LOC106342824, LOC106342837, LOC106342971, LOC106342980,
LOC106342999, LOC106343015, LOC106343029, LOC106343064, LOC106343078, LOC106343249, LOC106343270, LOC106343297, LOC106343342, LOC106343367, LOC106343405, LOC106343487, LOC106343538, LOC106343563, LOC106343595, LOC106343681, LOC106343690, LOC106343758, LOC106343761, LOC106343832, LOC106343838, LOC106343864, LOC106344011, LOC106344017, LOC106344039,
LOC106344136, LOC106344274, LOC106344365, LOC106344378, LOC106344432, LOC106344514, LOC106344529, LOC106344615, LOC106344645, LOC106344655, LOC106344682, LOC106344715, LOC106344790, LOC106344822, LOC106344835, LOC106344881, LOC106344910, LOC106344929, LOC106344942, LOC106345006, LOC106345019, LOC106345115, orf110, rpl5, TRNAC-GCA,
TRNAG-GCC, TRNAK-CUU, TRNAL-CAA, TRNAP-AGG, TRNAP-UGG, TRNAQ-UUG, TRNAR-ACG, TRNAS-UGA, TRNAY-GUA

Regulon: LOC106293259 targets
